L-phenylalanine biosynthesis in Nocardioides iriomotensis

Class: Amino-acid biosynthesis. Proteins placed by automatic annotation (unreviewed entries).

Sub-pathway: phenylpyruvate from prephenate
Step 1 of 1: prephenate dehydratase (EC 4.2.1.51). Genes: pheA (ETU37_18375, A0A4Q5IZ29)
  prephenate + H(+) = 3-phenylpyruvate + CO2 + H2O [RHEA:21648]
